L-isoleucine biosynthesis in Corynebacterium pilosum

Class: Amino-acid biosynthesis. Proteins placed by automatic annotation (unreviewed entries).

Sub-pathway: 2-oxobutanoate from L-threonine
Step 1 of 1: threonine ammonia-lyase (EC 4.3.1.19). Genes: ilvA (NCTC11862_00151, A0A376CJ09)
  L-threonine = 2-oxobutanoate + NH4(+) [RHEA:22108]

Sub-pathway: L-isoleucine from 2-oxobutanoate
Step 1 of 4: acetolactate synthase (EC 2.2.1.6). Genes: ilvH (NCTC11862_02090, A0A376CPB6), ilvB (NCTC11862_02089, A0A376CQC2)
  2 pyruvate + H(+) = (2S)-2-acetolactate + CO2 [RHEA:25249]
Step 2 of 4: ketol-acid reductoisomerase (NADP(+)) (EC 1.1.1.86); ketol-acid reductoisomerase [NAD(P)(+)] (EC 1.1.1.383). Genes: ilvC (NCTC11862_02091, A0A376CP61)
  (2R)-2,3-dihydroxy-3-methylbutanoate + NADP(+) = (2S)-2-acetolactate + NADPH + H(+) [RHEA:22068]
  (2R,3R)-2,3-dihydroxy-3-methylpentanoate + NADP(+) = (S)-2-ethyl-2-hydroxy-3-oxobutanoate + NADPH + H(+) [RHEA:13493]
Step 3 of 4: dihydroxy-acid dehydratase (EC 4.2.1.9). Genes: ilvD (NCTC11862_02086, A0A376CP31)
  (2R)-2,3-dihydroxy-3-methylbutanoate = 3-methyl-2-oxobutanoate + H2O [RHEA:24809]
  (2R,3R)-2,3-dihydroxy-3-methylpentanoate = (S)-3-methyl-2-oxopentanoate + H2O [RHEA:27694]
Step 4 of 4: branched-chain-amino-acid transaminase (EC 2.6.1.42). Genes: ilvE (NCTC11862_00220, A0A376CJI0)
  L-isoleucine + 2-oxoglutarate = (S)-3-methyl-2-oxopentanoate + L-glutamate [RHEA:24801]
  L-leucine + 2-oxoglutarate = 4-methyl-2-oxopentanoate + L-glutamate [RHEA:18321]
  L-valine + 2-oxoglutarate = 3-methyl-2-oxobutanoate + L-glutamate [RHEA:24813]
